Glycerophospholipid metabolism in Acaryochloris marina MBIC11017 (part 1 of 2)
Subsystem of AGORA2 Acaryochloris marina MBIC11017, a genome-scale metabolic model of Acaryochloris marina MBIC11017, version 2.01. It holds 152 reactions and 43 genes.

1. 14-methyl-hexa-decanoyl-ACP[acyl-carrier-protein] transferase (AIHPDCOATA), EC 2.3.1.180
   14-methyl-hexa-decanoyl-ACP + Coenzyme A <=> acyl carrier protein + fa12coa,Anteiso-C17:0 CoA Anteisoheptadecanoyl-CoA  (cytosol)
   Genes: Acaryochloris_marina_MBIC11017__.RAST.CDS.6630 or Acaryochloris_marina_MBIC11017__.RAST.CDS.3515 or Acaryochloris_marina_MBIC11017__.RAST.CDS.6622
   MetaNetX MNXR53361

2. 2-methylbutanoyl-CoA[acyl-carrier-protein] transferase (2MBCOATA), EC 2.3.1.180
   2-methylbutanoyl-CoA(4-) + acyl carrier protein <=> 2-methylbutanoyl-ACP,2-methylbutyryl-ACP + Coenzyme A  (cytosol)
   Genes: Acaryochloris_marina_MBIC11017__.RAST.CDS.3515 or Acaryochloris_marina_MBIC11017__.RAST.CDS.6630 or Acaryochloris_marina_MBIC11017__.RAST.CDS.6622
   MetaNetX MNXR53357

3. 12-methyl-tetra-decanoyl-ACP[acyl-carrier-protein] transferase (AIPDCOATA), EC 2.3.1.180
   12-methyl-tetra-decanoyl-ACP + Coenzyme A <=> acyl carrier protein + fa4coa,Anteiso-C15:0 CoA Anteisopentadecanoyl-CoA  (cytosol)
   Genes: Acaryochloris_marina_MBIC11017__.RAST.CDS.6622 or Acaryochloris_marina_MBIC11017__.RAST.CDS.6630 or Acaryochloris_marina_MBIC11017__.RAST.CDS.3515
   MetaNetX MNXR53360

4. 2-methylpropionyl-CoA[acyl-carrier-protein] transferase (IBCOATA), EC 2.3.1.180
   acyl carrier protein + isobutyryl-CoA(4-) <=> 2-methylpropionyl-ACP,isobutyryl-ACP + Coenzyme A  (cytosol)
   Genes: Acaryochloris_marina_MBIC11017__.RAST.CDS.6630 or Acaryochloris_marina_MBIC11017__.RAST.CDS.3515 or Acaryochloris_marina_MBIC11017__.RAST.CDS.6622
   MetaNetX MNXR53359

5. 14-methyl-pentadecanoyl-ACP[acyl-carrier-protein] transferase (IHDCOATA), EC 2.3.1.180
   14-methyl-pentadecanoyl-ACP + Coenzyme A <=> acyl carrier protein + fa6coa,Iso-C16:0 CoA Isohexadecanoyl-CoA  (cytosol)
   Genes: Acaryochloris_marina_MBIC11017__.RAST.CDS.6630 or Acaryochloris_marina_MBIC11017__.RAST.CDS.3515 or Acaryochloris_marina_MBIC11017__.RAST.CDS.6622
   MetaNetX MNXR53365

6. 15-methyl-hexa-decanoyl-ACP[acyl-carrier-protein] transferase (IHPDCOATA), EC 2.3.1.180
   15-methyl-hexa-decanoyl-ACP + Coenzyme A <=> acyl carrier protein + fa11coa, Iso-C17:0 CoA Isoheptadecanoyl-CoA  (cytosol)
   Genes: Acaryochloris_marina_MBIC11017__.RAST.CDS.3515 or Acaryochloris_marina_MBIC11017__.RAST.CDS.6630 or Acaryochloris_marina_MBIC11017__.RAST.CDS.6622
   MetaNetX MNXR53363

7. 13-methyl-tetra-decanoyl-ACP[acyl-carrier-protein] transferase (IPDCOATA), EC 2.3.1.180
   13-methyl-tetra-decanoyl-ACP + Coenzyme A <=> acyl carrier protein + fa3coa,Iso-C15:0 CoA Isopentadecanoyl-CoA  (cytosol)
   Genes: Acaryochloris_marina_MBIC11017__.RAST.CDS.6622 or Acaryochloris_marina_MBIC11017__.RAST.CDS.3515 or Acaryochloris_marina_MBIC11017__.RAST.CDS.6630
   MetaNetX MNXR53362

8. 12-methyl-tridecanoyl-ACP[acyl-carrier-protein] transferase (ITDCOATA), EC 2.3.1.180
   12-methyl-tridecanoyl-ACP + Coenzyme A <=> acyl carrier protein + fa1coa,Iso-C14:0 CoA Isotetradecanoyl-CoA  (cytosol)
   Genes: Acaryochloris_marina_MBIC11017__.RAST.CDS.3515 or Acaryochloris_marina_MBIC11017__.RAST.CDS.6630 or Acaryochloris_marina_MBIC11017__.RAST.CDS.6622
   MetaNetX MNXR53364

9. 3-methylbutanoyl-CoA[acyl-carrier-protein] transferase (IVCOATA), EC 2.3.1.180
   acyl carrier protein + Isovaleryl-CoA <=> 3-methylbutanoyl-ACP,isovaleryl-ACP + Coenzyme A  (cytosol)
   Genes: Acaryochloris_marina_MBIC11017__.RAST.CDS.6622 or Acaryochloris_marina_MBIC11017__.RAST.CDS.6630 or Acaryochloris_marina_MBIC11017__.RAST.CDS.3515
   MetaNetX MNXR53358

10. hexadecanoyl-ACP[acyl-carrier-protein] transferase (PMTCOATA), EC 2.3.1.180
   Coenzyme A + Palmitoyl-ACP (n-C16:0ACP) <=> acyl carrier protein + Palmitoyl-CoA (n-C16:0CoA)  (cytosol)
   Genes: Acaryochloris_marina_MBIC11017__.RAST.CDS.6622 or Acaryochloris_marina_MBIC11017__.RAST.CDS.6630 or Acaryochloris_marina_MBIC11017__.RAST.CDS.3515
   MetaNetX MNXR78083

11. stearyl-ACP[acyl-carrier-protein] transferase (STCOATA), EC 2.3.1.180
   Coenzyme A + Octadecanoyl-ACP (n-C18:0ACP) <=> acyl carrier protein + Stearoyl-CoA (n-C18:0CoA)  (cytosol)
   Genes: Acaryochloris_marina_MBIC11017__.RAST.CDS.6622 or Acaryochloris_marina_MBIC11017__.RAST.CDS.6630 or Acaryochloris_marina_MBIC11017__.RAST.CDS.3515
   MetaNetX MNXR53368

12. tetradecanoyl-ACP[acyl-carrier-protein] transferase (TDCOATA), EC 2.3.1.180
   Coenzyme A + Myristoyl-ACP (n-C14:0ACP) <=> acyl carrier protein + Tetradecanoyl-CoA (n-C14:0CoA)  (cytosol)
   Genes: Acaryochloris_marina_MBIC11017__.RAST.CDS.6630 or Acaryochloris_marina_MBIC11017__.RAST.CDS.3515 or Acaryochloris_marina_MBIC11017__.RAST.CDS.6622
   MetaNetX MNXR53366

13. myristoyl-1-acylglycerol-3-phosphate O-acyltransferase (ACOAAGPAT140), EC 2.3.1.51
   1-tetradecanoyl-sn-glycerol 3-phosphate + Tetradecanoyl-CoA (n-C14:0CoA) => Coenzyme A + 1,2-ditetradecanoyl-sn-glycerol 3-phosphate  (cytosol)
   Genes: Acaryochloris_marina_MBIC11017__.RAST.CDS.3516 or Acaryochloris_marina_MBIC11017__.RAST.CDS.3315
   MetaNetX MNXR94333

14. CDP-diacylglycerol synthetase (n-C14:0) (DASYN140), EC 2.7.7.41
   CTP + proton + 1,2-ditetradecanoyl-sn-glycerol 3-phosphate => CDP-1,2-ditetradecanoylglycerol + Diphosphate  (cytosol)
   Genes: Acaryochloris_marina_MBIC11017__.RAST.CDS.1133
   MetaNetX MNXR82152

15. Phosphatidylglycerol synthase (n-C14:0) (PGSA140), EC 2.7.8.5
   CDP-1,2-ditetradecanoylglycerol + Glycerol 3-phosphate => CMP + proton + Phosphatidylglycerophosphate (ditetradecanoyl, n-C14:0)  (cytosol)
   Genes: Acaryochloris_marina_MBIC11017__.RAST.CDS.506 or Acaryochloris_marina_MBIC11017__.RAST.CDS.1677
   MetaNetX MNXR69693

16. stearoyl-1-acylglycerol-3-phosphate O-acyltransferase (ACOAAGPAT180), EC 2.3.1.51
   1-octadecanoyl-sn-glycerol 3-phosphate + Stearoyl-CoA (n-C18:0CoA) => Coenzyme A + 1,2-dioctadecanoyl-sn-glycerol 3-phosphate  (cytosol)
   Genes: Acaryochloris_marina_MBIC11017__.RAST.CDS.3516 or Acaryochloris_marina_MBIC11017__.RAST.CDS.3315
   MetaNetX MNXR94334

17. CDP-diacylglycerol synthetase (n-C18:0) (DASYN180), EC 2.7.7.41
   CTP + proton + 1,2-dioctadecanoyl-sn-glycerol 3-phosphate => CDP-1,2-dioctadecanoylglycerol + Diphosphate  (cytosol)
   Genes: Acaryochloris_marina_MBIC11017__.RAST.CDS.1133
   MetaNetX MNXR82154

18. Phosphatidylglycerol synthase (n-C18:0) (PGSA180), EC 2.7.8.5
   CDP-1,2-dioctadecanoylglycerol + Glycerol 3-phosphate => CMP + proton + Phosphatidylglycerophosphate (dioctadecanoyl, n-C18:0)  (cytosol)
   Genes: Acaryochloris_marina_MBIC11017__.RAST.CDS.506 or Acaryochloris_marina_MBIC11017__.RAST.CDS.1677
   MetaNetX MNXR69698

19. phosphatidylglycerol phosphate phosphatase (n-C18:0) (PGPP180), EC 3.1.3.27
   Water + Phosphatidylglycerophosphate (dioctadecanoyl, n-C18:0) => Phosphatidylglycerol (dioctadecanoyl, n-C18:0) + hydrogenphosphate  (cytosol)
   MetaNetX MNXR69686

20. stearoyl-cardiolipin synthase (CLPNS180), EC 2.7.8.-
   2 Phosphatidylglycerol (dioctadecanoyl, n-C18:0) <=> cardiolipin (tetraoctadecanoyl, n-C18:0) + Glycerol  (cytosol)
   Genes: Acaryochloris_marina_MBIC11017__.RAST.CDS.7784
   MetaNetX MNXR80555

21. myristoyl-cardiolipin synthase (CLPNS140), EC 2.7.8.-
   2 Phosphatidylglycerol (ditetradecanoyl, n-C14:0) <=> cardiolipin (tetratetradecanoyl, n-C14:0) + Glycerol  (cytosol)
   Genes: Acaryochloris_marina_MBIC11017__.RAST.CDS.7784
   MetaNetX MNXR94338

22. palmitoyl-cardiolipin synthase (CLPNS160), EC 2.7.8.-
   2 Phosphatidylglycerol (dihexadecanoyl, n-C16:0) <=> cardiolipin (tetrahexadecanoyl, n-C16:0) + Glycerol  (cytosol)
   Genes: Acaryochloris_marina_MBIC11017__.RAST.CDS.7784
   MetaNetX MNXR80553

23. anteisopentadecanoyl-cardiolipin synthase (CLPNSAI15), EC 2.7.8.-
   2 Phosphatidylglycerol (12-methyl-tetradecanoyl, anteiso-C15) <=> cardiolipin (12-methyl-tetradecanoyl, anteiso-C15) + Glycerol  (cytosol)
   Genes: Acaryochloris_marina_MBIC11017__.RAST.CDS.7784
   MetaNetX MNXR80560

24. anteisoheptadecanoyl-cardiolipin synthase (CLPNSAI17), EC 2.7.8.-
   2 Phosphatidylglycerol (14-methyl-hexadecanoyl, anteiso-C17) <=> cardiolipin (14-methyl-hexadecanoyl, anteiso-C17) + Glycerol  (cytosol)
   Genes: Acaryochloris_marina_MBIC11017__.RAST.CDS.7784
   MetaNetX MNXR80557

25. isotetradecanoyl-cardiolipin synthase (CLPNSI14), EC 2.7.8.-
   2 Phosphatidylglycerol (12-methyltridecanoyl, iso-C14) <=> cardiolipin (12-methyl-tridecanoyl, iso-C14) + Glycerol  (cytosol)
   Genes: Acaryochloris_marina_MBIC11017__.RAST.CDS.7784
   MetaNetX MNXR80558

26. isopentadecanoyl-cardiolipin synthase (CLPNSI15), EC 2.7.8.-
   2 Phosphatidylglycerol (13-methyltetradecanoyl, iso-C15) <=> cardiolipin (13-methyl-tetradecanoyl, iso-C15) + Glycerol  (cytosol)
   Genes: Acaryochloris_marina_MBIC11017__.RAST.CDS.7784
   MetaNetX MNXR80559

27. isohexadecanoyl-cardiolipin synthase (CLPNSI16), EC 2.7.8.-
   2 Phosphatidylglycerol (14-methylpentadecanoyl, iso-C16) <=> cardiolipin (14-methyl-pentadecanoyl, iso-C16) + Glycerol  (cytosol)
   Genes: Acaryochloris_marina_MBIC11017__.RAST.CDS.7784
   MetaNetX MNXR80561

28. isoheptadecanoyl-cardiolipin synthase (CLPNSI17), EC 2.7.8.-
   2 Phosphatidylglycerol (15-methyl-hexadecanoyl, iso-C17) <=> cardiolipin (15-methyl-hexadecanoyl, iso-C17) + Glycerol  (cytosol)
   Genes: Acaryochloris_marina_MBIC11017__.RAST.CDS.7784
   MetaNetX MNXR80556

29. Glycerol dehydrogenase (GLYCDx), EC 1.1.1.6
   Glycerol + Nicotinamide adenine dinucleotide => glycerone + proton + Nicotinamide adenine dinucleotide - reduced  (cytosol)
   Genes: Acaryochloris_marina_MBIC11017__.RAST.CDS.3577
   MetaNetX MNXR69172

30. Glycerol Kinase (GLYK), EC 2.7.1.30
   ATP + Glycerol => ADP + Glycerol 3-phosphate + proton  (cytosol)
   Genes: Acaryochloris_marina_MBIC11017__.RAST.CDS.1669
   Rhea 21647; KEGG R00847; MetaNetX MNXR100348

31. glycerol-3-phosphate acyltransferase (C12:0) (G3PAT120), EC 2.3.1.15
   Dodecanoyl-ACP (n-C12:0ACP) + Glycerol 3-phosphate => 1-acyl-sn-glycerol 3-phosphate(2-) + acyl carrier protein  (cytosol)
   Genes: Acaryochloris_marina_MBIC11017__.RAST.CDS.630 and Acaryochloris_marina_MBIC11017__.RAST.CDS.4242
   MetaNetX MNXR55513

32. 1-tetradecanoyl-sn-glycerol 3-phosphate O-acyltransferase (n-C12:0) (AGPAT120), EC 2.3.1.51
   1-acyl-sn-glycerol 3-phosphate(2-) + Dodecanoyl-ACP (n-C12:0ACP) => acyl carrier protein + 1,2-didodecanoyl-sn-glycerol 3-phosphate  (cytosol)
   Genes: Acaryochloris_marina_MBIC11017__.RAST.CDS.3315 or Acaryochloris_marina_MBIC11017__.RAST.CDS.3516
   MetaNetX MNXR68311

33. CDP-diacylglycerol synthetase (n-C12:0) (DASYN120), EC 2.7.7.41
   CTP + proton + 1,2-didodecanoyl-sn-glycerol 3-phosphate => CDP-1,2-didodecanoylglycerol + Diphosphate  (cytosol)
   Genes: Acaryochloris_marina_MBIC11017__.RAST.CDS.1133
   MetaNetX MNXR68647

34. Phosphatidylglycerol synthase (n-C12:0) (PGSA120), EC 2.7.8.5
   CDP-1,2-didodecanoylglycerol + Glycerol 3-phosphate => CMP + proton + Phosphatidylglycerophosphate (didodecanoyl, n-C12:0)  (cytosol)
   Genes: Acaryochloris_marina_MBIC11017__.RAST.CDS.506 or Acaryochloris_marina_MBIC11017__.RAST.CDS.1677
   MetaNetX MNXR69692

35. Lysophospholipase L1 (2-acylglycerophosphotidate, n-C12:0) (LPLIPAL1A120), EC 3.1.1.5
   1-acyl-sn-glycerol 3-phosphate(2-) + Water => laurate + Glycerol 3-phosphate + proton  (cytosol)
   Genes: Acaryochloris_marina_MBIC11017__.RAST.CDS.1420 or Acaryochloris_marina_MBIC11017__.RAST.CDS.5955 or Acaryochloris_marina_MBIC11017__.RAST.CDS.2128 or Acaryochloris_marina_MBIC11017__.RAST.CDS.8468 or Acaryochloris_marina_MBIC11017__.RAST.CDS.7883
   MetaNetX MNXR3269

36. glycerol-3-phosphate acyltransferase (C14:0) (G3PAT140), EC 2.3.1.15
   Glycerol 3-phosphate + Myristoyl-ACP (n-C14:0ACP) => 1-tetradecanoyl-sn-glycerol 3-phosphate + acyl carrier protein  (cytosol)
   Genes: Acaryochloris_marina_MBIC11017__.RAST.CDS.630 and Acaryochloris_marina_MBIC11017__.RAST.CDS.4242
   MetaNetX MNXR69065

37. 1-tetradecanoyl-sn-glycerol 3-phosphate O-acyltransferase (n-C14:0) (AGPAT140), EC 2.3.1.51
   1-tetradecanoyl-sn-glycerol 3-phosphate + Myristoyl-ACP (n-C14:0ACP) => acyl carrier protein + 1,2-ditetradecanoyl-sn-glycerol 3-phosphate  (cytosol)
   Genes: Acaryochloris_marina_MBIC11017__.RAST.CDS.3516 or Acaryochloris_marina_MBIC11017__.RAST.CDS.3315
   MetaNetX MNXR81582

38. Lysophospholipase L1 (2-acylglycerophosphotidate, n-C14:0) (LPLIPAL1A140), EC 3.1.1.5
   1-tetradecanoyl-sn-glycerol 3-phosphate + Water => Glycerol 3-phosphate + proton + tetradecanoate (n-C14:0)  (cytosol)
   Genes: Acaryochloris_marina_MBIC11017__.RAST.CDS.2128 or Acaryochloris_marina_MBIC11017__.RAST.CDS.8468 or Acaryochloris_marina_MBIC11017__.RAST.CDS.7883 or Acaryochloris_marina_MBIC11017__.RAST.CDS.5955 or Acaryochloris_marina_MBIC11017__.RAST.CDS.1420
   MetaNetX MNXR3270

39. glycerol-3-phosphate acyltransferase (C14:1) (G3PAT141), EC 2.3.1.15
   Glycerol 3-phosphate + cis-tetradec-7-enoyl-[acyl-carrier protein] (n-C14:1) => 1-tetradec-7-enoyl-sn-glycerol 3-phosphate + acyl carrier protein  (cytosol)
   Genes: Acaryochloris_marina_MBIC11017__.RAST.CDS.630 and Acaryochloris_marina_MBIC11017__.RAST.CDS.4242
   MetaNetX MNXR69066

40. 1-tetradec-7-enoyl-sn-glycerol 3-phosphate O-acyltransferase (n-C14:1) (AGPAT141), EC 2.3.1.51
   1-tetradec-7-enoyl-sn-glycerol 3-phosphate + cis-tetradec-7-enoyl-[acyl-carrier protein] (n-C14:1) => acyl carrier protein + 1,2-ditetradec-7-enoyl-sn-glycerol 3-phosphate  (cytosol)
   Genes: Acaryochloris_marina_MBIC11017__.RAST.CDS.3315 or Acaryochloris_marina_MBIC11017__.RAST.CDS.3516
   MetaNetX MNXR68313

41. CDP-diacylglycerol synthetase (n-C14:1) (DASYN141), EC 2.7.7.41
   CTP + proton + 1,2-ditetradec-7-enoyl-sn-glycerol 3-phosphate => CDP-1,2-ditetradec-7-enoylglycerol + Diphosphate  (cytosol)
   Genes: Acaryochloris_marina_MBIC11017__.RAST.CDS.1133
   MetaNetX MNXR68649

42. Phosphatidylglycerol synthase (n-C14:1) (PGSA141), EC 2.7.8.5
   CDP-1,2-ditetradec-7-enoylglycerol + Glycerol 3-phosphate => CMP + proton + Phosphatidylglycerophosphate (ditetradec-7-enoyl, n-C14:1)  (cytosol)
   Genes: Acaryochloris_marina_MBIC11017__.RAST.CDS.506 or Acaryochloris_marina_MBIC11017__.RAST.CDS.1677
   MetaNetX MNXR69694

43. Lysophospholipase L1 (2-acylglycerophosphotidate, n-C14:1) (LPLIPAL1A141), EC 3.1.1.5
   1-tetradec-7-enoyl-sn-glycerol 3-phosphate + Water => Glycerol 3-phosphate + proton + tetradecenoate (n-C14:1)  (cytosol)
   Genes: Acaryochloris_marina_MBIC11017__.RAST.CDS.2128 or Acaryochloris_marina_MBIC11017__.RAST.CDS.8468 or Acaryochloris_marina_MBIC11017__.RAST.CDS.7883 or Acaryochloris_marina_MBIC11017__.RAST.CDS.5955 or Acaryochloris_marina_MBIC11017__.RAST.CDS.1420
   MetaNetX MNXR69333

44. glycerol-3-phosphate acyltransferase (C16:0) (G3PAT160), EC 2.3.1.15
   Glycerol 3-phosphate + Palmitoyl-ACP (n-C16:0ACP) => 1-hexadecanoyl-sn-glycerol 3-phosphate + acyl carrier protein  (cytosol)
   Genes: Acaryochloris_marina_MBIC11017__.RAST.CDS.4242 and Acaryochloris_marina_MBIC11017__.RAST.CDS.630
   MetaNetX MNXR69067

45. palmitoyl-1-acylglycerol-3-phosphate O-acyltransferase (ACOAAGPAT160), EC 2.3.1.51
   1-hexadecanoyl-sn-glycerol 3-phosphate + Palmitoyl-CoA (n-C16:0CoA) => Coenzyme A + 1,2-dihexadecanoyl-sn-glycerol 3-phosphate  (cytosol)
   Genes: Acaryochloris_marina_MBIC11017__.RAST.CDS.3516 or Acaryochloris_marina_MBIC11017__.RAST.CDS.3315
   MetaNetX MNXR94332

46. CDP-diacylglycerol synthetase (n-C16:0) (DASYN160), EC 2.7.7.41
   CTP + proton + 1,2-dihexadecanoyl-sn-glycerol 3-phosphate => CDP-1,2-dihexadecanoylglycerol + Diphosphate  (cytosol)
   Genes: Acaryochloris_marina_MBIC11017__.RAST.CDS.1133
   MetaNetX MNXR82153

47. Phosphatidylglycerol synthase (n-C16:0) (PGSA160), EC 2.7.8.5
   CDP-1,2-dihexadecanoylglycerol + Glycerol 3-phosphate => CMP + proton + Phosphatidylglycerophosphate (dihexadecanoyl, n-C16:0)  (cytosol)
   Genes: Acaryochloris_marina_MBIC11017__.RAST.CDS.506 or Acaryochloris_marina_MBIC11017__.RAST.CDS.1677
   MetaNetX MNXR69695

48. 1-hexadecanoyl-sn-glycerol 3-phosphate O-acyltransferase (n-C16:0) (AGPAT160), EC 2.3.1.51
   1-hexadecanoyl-sn-glycerol 3-phosphate + Palmitoyl-ACP (n-C16:0ACP) => acyl carrier protein + 1,2-dihexadecanoyl-sn-glycerol 3-phosphate  (cytosol)
   Genes: Acaryochloris_marina_MBIC11017__.RAST.CDS.3315 or Acaryochloris_marina_MBIC11017__.RAST.CDS.3516
   MetaNetX MNXR81583

49. Lysophospholipase L1 (2-acylglycerophosphotidate, n-C16:0) (LPLIPAL1A160), EC 3.1.1.5
   1-hexadecanoyl-sn-glycerol 3-phosphate + Water => Glycerol 3-phosphate + proton + Hexadecanoate (n-C16:0)  (cytosol)
   Genes: Acaryochloris_marina_MBIC11017__.RAST.CDS.5955 or Acaryochloris_marina_MBIC11017__.RAST.CDS.1420 or Acaryochloris_marina_MBIC11017__.RAST.CDS.8468 or Acaryochloris_marina_MBIC11017__.RAST.CDS.7883 or Acaryochloris_marina_MBIC11017__.RAST.CDS.2128
   MetaNetX MNXR69334

50. glycerol-3-phosphate acyltransferase (C16:1) (G3PAT161), EC 2.3.1.15
   Glycerol 3-phosphate + cis-hexadec-9-enoyl-[acyl-carrier protein] (n-C16:1) => 1-hexadec-9-enoyl-sn-glycerol 3-phosphate + acyl carrier protein  (cytosol)
   Genes: Acaryochloris_marina_MBIC11017__.RAST.CDS.630 and Acaryochloris_marina_MBIC11017__.RAST.CDS.4242
   MetaNetX MNXR82925

51. 1-hexadec-7-enoyl-sn-glycerol 3-phosphate O-acyltransferase (n-C16:1) (AGPAT161), EC 2.3.1.51
   1-hexadec-9-enoyl-sn-glycerol 3-phosphate + cis-hexadec-9-enoyl-[acyl-carrier protein] (n-C16:1) => acyl carrier protein + 1,2-dihexadec-9-enoyl-sn-glycerol 3-phosphate  (cytosol)
   Genes: Acaryochloris_marina_MBIC11017__.RAST.CDS.3315 or Acaryochloris_marina_MBIC11017__.RAST.CDS.3516
   MetaNetX MNXR81585

52. CDP-diacylglycerol synthetase (n-C16:1) (DASYN161), EC 2.7.7.41
   CTP + proton + 1,2-dihexadec-9-enoyl-sn-glycerol 3-phosphate => CDP-1,2-dihexadec-9-enoylglycerol + Diphosphate  (cytosol)
   Genes: Acaryochloris_marina_MBIC11017__.RAST.CDS.1133
   MetaNetX MNXR68652

53. Phosphatidylglycerol synthase (n-C16:1) (PGSA161), EC 2.7.8.5
   CDP-1,2-dihexadec-9-enoylglycerol + Glycerol 3-phosphate => CMP + proton + Phosphatidylglycerophosphate (dihexadec-9-enoyl, n-C16:1)  (cytosol)
   Genes: Acaryochloris_marina_MBIC11017__.RAST.CDS.1677 or Acaryochloris_marina_MBIC11017__.RAST.CDS.506
   MetaNetX MNXR69697

54. Lysophospholipase L1 (2-acylglycerophosphotidate, n-C16:1) (LPLIPAL1A161), EC 3.1.1.5
   1-hexadec-9-enoyl-sn-glycerol 3-phosphate + Water => Glycerol 3-phosphate + proton + Hexadecenoate (n-C16:1)  (cytosol)
   Genes: Acaryochloris_marina_MBIC11017__.RAST.CDS.2128 or Acaryochloris_marina_MBIC11017__.RAST.CDS.8468 or Acaryochloris_marina_MBIC11017__.RAST.CDS.7883 or Acaryochloris_marina_MBIC11017__.RAST.CDS.5955 or Acaryochloris_marina_MBIC11017__.RAST.CDS.1420
   MetaNetX MNXR80380

55. glycerol-3-phosphate acyltransferase (C18:0) (G3PAT180), EC 2.3.1.15
   Glycerol 3-phosphate + Octadecanoyl-ACP (n-C18:0ACP) => 1-octadecanoyl-sn-glycerol 3-phosphate + acyl carrier protein  (cytosol)
   Genes: Acaryochloris_marina_MBIC11017__.RAST.CDS.630 and Acaryochloris_marina_MBIC11017__.RAST.CDS.4242
   MetaNetX MNXR82926

56. 1-octadecanoyl-sn-glycerol 3-phosphate O-acyltransferase (n-C18:0) (AGPAT180), EC 2.3.1.51
   1-octadecanoyl-sn-glycerol 3-phosphate + Octadecanoyl-ACP (n-C18:0ACP) => acyl carrier protein + 1,2-dioctadecanoyl-sn-glycerol 3-phosphate  (cytosol)
   Genes: Acaryochloris_marina_MBIC11017__.RAST.CDS.3315 or Acaryochloris_marina_MBIC11017__.RAST.CDS.3516
   MetaNetX MNXR81586

57. Lysophospholipase L1 (2-acylglycerophosphotidate, n-C18:0) (LPLIPAL1A180), EC 3.1.1.5
   1-octadecanoyl-sn-glycerol 3-phosphate + Water => Glycerol 3-phosphate + proton + octadecanoate (n-C18:0)  (cytosol)
   Genes: Acaryochloris_marina_MBIC11017__.RAST.CDS.5955 or Acaryochloris_marina_MBIC11017__.RAST.CDS.1420 or Acaryochloris_marina_MBIC11017__.RAST.CDS.7883 or Acaryochloris_marina_MBIC11017__.RAST.CDS.8468 or Acaryochloris_marina_MBIC11017__.RAST.CDS.2128
   MetaNetX MNXR69336

58. glycerol-3-phosphate acyltransferase (C18:1) (G3PAT181), EC 2.3.1.15
   Glycerol 3-phosphate + cis-octadec-11-enoyl-[acyl-carrier protein] (n-C18:1) => 1-octadec-11-enoyl-sn-glycerol 3-phosphate + acyl carrier protein  (cytosol)
   Genes: Acaryochloris_marina_MBIC11017__.RAST.CDS.630 and Acaryochloris_marina_MBIC11017__.RAST.CDS.4242
   MetaNetX MNXR82928

59. 1-octadec-7-enoyl-sn-glycerol 3-phosphate O-acyltransferase (n-C18:1) (AGPAT181), EC 2.3.1.51
   1-octadec-11-enoyl-sn-glycerol 3-phosphate + cis-octadec-11-enoyl-[acyl-carrier protein] (n-C18:1) => acyl carrier protein + 1,2-dioctadec-11-enoyl-sn-glycerol 3-phosphate  (cytosol)
   Genes: Acaryochloris_marina_MBIC11017__.RAST.CDS.3315 or Acaryochloris_marina_MBIC11017__.RAST.CDS.3516
   MetaNetX MNXR81588

60. CDP-diacylglycerol synthetase (n-C18:1) (DASYN181), EC 2.7.7.41
   CTP + proton + 1,2-dioctadec-11-enoyl-sn-glycerol 3-phosphate => CDP-1,2-dioctadec-11-enoylglycerol + Diphosphate  (cytosol)
   Genes: Acaryochloris_marina_MBIC11017__.RAST.CDS.1133
   MetaNetX MNXR68654

61. Phosphatidylglycerol synthase (n-C18:1) (PGSA181), EC 2.7.8.5
   CDP-1,2-dioctadec-11-enoylglycerol + Glycerol 3-phosphate => CMP + proton + Phosphatidylglycerophosphate (dioctadec-11-enoyl, n-C18:1)  (cytosol)
   Genes: Acaryochloris_marina_MBIC11017__.RAST.CDS.506 or Acaryochloris_marina_MBIC11017__.RAST.CDS.1677
   MetaNetX MNXR69699

62. Lysophospholipase L1 (2-acylglycerophosphotidate, n-C18:1) (LPLIPAL1A181), EC 3.1.1.5
   1-octadec-11-enoyl-sn-glycerol 3-phosphate + Water => Glycerol 3-phosphate + proton + octadecenoate (n-C18:1)  (cytosol)
   Genes: Acaryochloris_marina_MBIC11017__.RAST.CDS.2128 or Acaryochloris_marina_MBIC11017__.RAST.CDS.8468 or Acaryochloris_marina_MBIC11017__.RAST.CDS.7883 or Acaryochloris_marina_MBIC11017__.RAST.CDS.5955 or Acaryochloris_marina_MBIC11017__.RAST.CDS.1420
   MetaNetX MNXR69337

63. anteisopentadecanoyl-glycerol-3-phosphate O-acyltransferase (G3PATAI15), EC 2.3.1.15
   fa4coa,Anteiso-C15:0 CoA Anteisopentadecanoyl-CoA + Glycerol 3-phosphate + proton => 1-anteisopentadecanoyl-sn-glycerol 3-phosphate (12-methyl-tetradecanoyl, anteiso-C15) + Coenzyme A  (cytosol)
   Genes: Acaryochloris_marina_MBIC11017__.RAST.CDS.4242 and Acaryochloris_marina_MBIC11017__.RAST.CDS.630
   MetaNetX MNXR28666

64. anteisopentadecanoyl-1-acylglycerol-3-phosphate O-acyltransferase (ACOAAGPATAI15), EC 2.3.1.51
   1-anteisopentadecanoyl-sn-glycerol 3-phosphate (12-methyl-tetradecanoyl, anteiso-C15) + fa4coa,Anteiso-C15:0 CoA Anteisopentadecanoyl-CoA => Coenzyme A + proton + 1,2-dianteisopentadecanoyl-sn-glycerol 3-phosphate (12-methyl-tetradecanoyl, anteiso-C15)  (cytosol)
   Genes: Acaryochloris_marina_MBIC11017__.RAST.CDS.3516 or Acaryochloris_marina_MBIC11017__.RAST.CDS.3315
   MetaNetX MNXR28675

65. anteisopentadecanoyl-phosphatidate cytidylyltransferase (DASYNAI15), EC 2.7.7.41
   CTP + proton + 1,2-dianteisopentadecanoyl-sn-glycerol 3-phosphate (12-methyl-tetradecanoyl, anteiso-C15) => CDP-1,2-dianteisopentadecanoylglycerol (12-methyl-tetradecanoyl, anteiso-C15) + Diphosphate  (cytosol)
   Genes: Acaryochloris_marina_MBIC11017__.RAST.CDS.1133
   MetaNetX MNXR80505

66. anteisopentadecanoyl-CDPdiacylglycerolsn-glycerol-3-phosphate 3-phosphatidyltransferase (PGSAAI15), EC 2.7.8.5
   CDP-1,2-dianteisopentadecanoylglycerol (12-methyl-tetradecanoyl, anteiso-C15) + Glycerol 3-phosphate => CMP + proton + Phosphatidylglycerophosphate (12-methyl-tetradecanoyl, anteiso-C15)  (cytosol)
   Genes: Acaryochloris_marina_MBIC11017__.RAST.CDS.1677 or Acaryochloris_marina_MBIC11017__.RAST.CDS.506
   MetaNetX MNXR28720

67. anteisoheptadecanoyl-glycerol-3-phosphate O-acyltransferase (G3PATAI17), EC 2.3.1.15
   fa12coa,Anteiso-C17:0 CoA Anteisoheptadecanoyl-CoA + Glycerol 3-phosphate => 1-anteisoheptadecanoyl-sn-glycerol 3-phosphate (14-methyl-hexadecanoyl, anteiso-C17) + Coenzyme A  (cytosol)
   Genes: Acaryochloris_marina_MBIC11017__.RAST.CDS.630 and Acaryochloris_marina_MBIC11017__.RAST.CDS.4242
   MetaNetX MNXR28663

68. anteisoheptadecanoyl-1-acylglycerol-3-phosphate O-acyltransferase (ACOAAGPATAI17), EC 2.3.1.51
   1-anteisoheptadecanoyl-sn-glycerol 3-phosphate (14-methyl-hexadecanoyl, anteiso-C17) + fa12coa,Anteiso-C17:0 CoA Anteisoheptadecanoyl-CoA => Coenzyme A + 1,2-dianteisoheptadecanoyl-sn-glycerol 3-phosphate (14-methyl-hexadecanoyl, anteiso-C17)  (cytosol)
   Genes: Acaryochloris_marina_MBIC11017__.RAST.CDS.3516 or Acaryochloris_marina_MBIC11017__.RAST.CDS.3315
   MetaNetX MNXR28671

69. anteisoheptadecanoyl-phosphatidate cytidylyltransferase (DASYNAI17), EC 2.7.7.41
   CTP + proton + 1,2-dianteisoheptadecanoyl-sn-glycerol 3-phosphate (14-methyl-hexadecanoyl, anteiso-C17) => CDP-1,2-dianteisoheptadecanoylglycerol (14-methyl-hexadecanoyl, anteiso-C17) + Diphosphate  (cytosol)
   Genes: Acaryochloris_marina_MBIC11017__.RAST.CDS.1133
   MetaNetX MNXR80502

70. anteisoheptadecanoyl-CDPdiacylglycerolsn-glycerol-3-phosphate 3-phosphatidyltransferase (PGSAAI17), EC 2.7.8.5
   CDP-1,2-dianteisoheptadecanoylglycerol (14-methyl-hexadecanoyl, anteiso-C17) + Glycerol 3-phosphate => CMP + proton + Phosphatidylglycerophosphate (14-methyl-hexadecanoyl, anteiso-C17)  (cytosol)
   Genes: Acaryochloris_marina_MBIC11017__.RAST.CDS.506 or Acaryochloris_marina_MBIC11017__.RAST.CDS.1677
   MetaNetX MNXR28717

71. anteisoheptadecanoyl-Phosphatidylglycerophosphate phosphohydrolase (PGPPAI17), EC 3.1.3.27
   Water + Phosphatidylglycerophosphate (14-methyl-hexadecanoyl, anteiso-C17) => Phosphatidylglycerol (14-methyl-hexadecanoyl, anteiso-C17) + hydrogenphosphate  (cytosol)
   MetaNetX MNXR28723

72. anteisoheptadecanoyl-CDPdiacylglycerol-serine O-phosphatidyltransferase (PSSAAI17), EC 2.7.8.8
   CDP-1,2-dianteisoheptadecanoylglycerol (14-methyl-hexadecanoyl, anteiso-C17) + L-serine => CMP + proton + Phosphatidylserine (14-methyl-hexadecanoyl, anteiso-C17)  (cytosol)
   MetaNetX MNXR28684

73. anteisoheptadecanoyl-phosphatidylserine decarboxylase (PSDAI17), EC 4.1.1.65
   proton + Phosphatidylserine (14-methyl-hexadecanoyl, anteiso-C17) => Carbon dioxide + Phosphatidylethanolamine (14-methyl-hexadecanoyl, anteiso-C17)  (cytosol)
   MetaNetX MNXR28690

74. isotetradecanoyl-glycerol-3-phosphate O-acyltransferase (G3PATI14), EC 2.3.1.15
   Glycerol 3-phosphate + proton + fa1coa,Iso-C14:0 CoA Isotetradecanoyl-CoA => 1-isotetradecanoyl-sn-glycerol 3-phosphate (12-methyl-tridecanoyl, iso-C14) + Coenzyme A  (cytosol)
   Genes: Acaryochloris_marina_MBIC11017__.RAST.CDS.4242 and Acaryochloris_marina_MBIC11017__.RAST.CDS.630
   MetaNetX MNXR28664

75. isotetradecanoyl-1-acylglycerol-3-phosphate O-acyltransferase (ACOAAGPATI14), EC 2.3.1.51
   1-isotetradecanoyl-sn-glycerol 3-phosphate (12-methyl-tridecanoyl, iso-C14) + fa1coa,Iso-C14:0 CoA Isotetradecanoyl-CoA => Coenzyme A + proton + 1,2-diisotetradecanoyl-sn-glycerol 3-phosphate (12-methyl-tridecanoyl, iso-C14)  (cytosol)
   Genes: Acaryochloris_marina_MBIC11017__.RAST.CDS.3516 or Acaryochloris_marina_MBIC11017__.RAST.CDS.3315
   MetaNetX MNXR28673

76. isotetradecanoyl-phosphatidate cytidylyltransferase (DASYNI14), EC 2.7.7.41
   CTP + proton + 1,2-diisotetradecanoyl-sn-glycerol 3-phosphate (12-methyl-tridecanoyl, iso-C14) => CDP-1,2-diisotetradecanoylglycerol (12-methyl-tridecanoyl, iso-C14) + Diphosphate  (cytosol)
   Genes: Acaryochloris_marina_MBIC11017__.RAST.CDS.1133
   MetaNetX MNXR80503

77. isotetradecanoyl-CDPdiacylglycerolsn-glycerol-3-phosphate 3-phosphatidyltransferase (PGSAI14), EC 2.7.8.5
   CDP-1,2-diisotetradecanoylglycerol (12-methyl-tridecanoyl, iso-C14) + Glycerol 3-phosphate => CMP + proton + Phosphatidylglycerophosphate (12-methyltridecanoyl, iso-C14)  (cytosol)
   Genes: Acaryochloris_marina_MBIC11017__.RAST.CDS.1677 or Acaryochloris_marina_MBIC11017__.RAST.CDS.506
   MetaNetX MNXR28718

78. isopentadecanoyl-glycerol-3-phosphate O-acyltransferase (G3PATI15), EC 2.3.1.15
   Glycerol 3-phosphate + proton + fa3coa,Iso-C15:0 CoA Isopentadecanoyl-CoA => 1-isopentadecanoyl-sn-glycerol 3-phosphate (13-methyl-tetradecanoyl, iso-C15) + Coenzyme A  (cytosol)
   Genes: Acaryochloris_marina_MBIC11017__.RAST.CDS.630 and Acaryochloris_marina_MBIC11017__.RAST.CDS.4242
   MetaNetX MNXR28665

79. isopentadecanoyl-1-acylglycerol-3-phosphate O-acyltransferase (ACOAAGPATI15), EC 2.3.1.51
   1-isopentadecanoyl-sn-glycerol 3-phosphate (13-methyl-tetradecanoyl, iso-C15) + fa3coa,Iso-C15:0 CoA Isopentadecanoyl-CoA => Coenzyme A + proton + 1,2-diisopentadecanoyl-sn-glycerol 3-phosphate (13-methyl-tetradecanoyl, iso-C15)  (cytosol)
   Genes: Acaryochloris_marina_MBIC11017__.RAST.CDS.3315 or Acaryochloris_marina_MBIC11017__.RAST.CDS.3516
   MetaNetX MNXR28674

80. isopentadecanoyl-phosphatidate cytidylyltransferase (DASYNI15), EC 2.7.7.41
   CTP + proton + 1,2-diisopentadecanoyl-sn-glycerol 3-phosphate (13-methyl-tetradecanoyl, iso-C15) => CDP-1,2-diisopentadecanoylglycerol (13-methyl-tetradecanoyl, iso-C15) + Diphosphate  (cytosol)
   Genes: Acaryochloris_marina_MBIC11017__.RAST.CDS.1133
   MetaNetX MNXR80504

81. isopentadecanoyl-CDPdiacylglycerolsn-glycerol-3-phosphate 3-phosphatidyltransferase (PGSAI15), EC 2.7.8.5
   CDP-1,2-diisopentadecanoylglycerol (13-methyl-tetradecanoyl, iso-C15) + Glycerol 3-phosphate => CMP + proton + Phosphatidylglycerophosphate (13-methyltetradecanoyl, iso-C15)  (cytosol)
   Genes: Acaryochloris_marina_MBIC11017__.RAST.CDS.506 or Acaryochloris_marina_MBIC11017__.RAST.CDS.1677
   MetaNetX MNXR28719

82. isohexadecanoyl-glycerol-3-phosphate O-acyltransferase (G3PATI16), EC 2.3.1.15
   Glycerol 3-phosphate + proton + fa6coa,Iso-C16:0 CoA Isohexadecanoyl-CoA => 1-isohexadecanoyl-sn-glycerol 3-phosphate (14-methyl-pentadecanoyl, iso-C16) + Coenzyme A  (cytosol)
   Genes: Acaryochloris_marina_MBIC11017__.RAST.CDS.630 and Acaryochloris_marina_MBIC11017__.RAST.CDS.4242
   MetaNetX MNXR28667